# RNA processing > messenger ribonucleoparticle (mRNP) export > TREX/THO mRNP trafficking complex > mRNA export adaptor activities > mRNA-binding adaptor (ALY/Tho4)

Organism: Cardamine hirsuta
Source: MapMan bin assignment (PLAZA 5.0)

Genes assigned to this bin (4):
- CARHR058200
- CARHR210830
- CARHR215120
- CARHR273580

Identifier: 16.10.1.2.1
Parent bin: RNA processing > messenger ribonucleoparticle (mRNP) export > TREX/THO mRNP trafficking complex > mRNA export adaptor activities
